Organism: Snodgrassella alvi wkB2, genome GCF_000600005.1 (Betaproteobacteria); 1 of 2 orthologous groups of one pathway present.

- AdhE, Succinate-semialdehyde dehydrogenase (COG1012; EC 1.2.1.16): SALWKB2_RS03375 (WP_025330278.1, 456 aa), SALWKB2_RS03665 (WP_025330331.1, 485 aa), SALWKB2_RS05850 (WP_025330747.1, 448 aa), SALWKB2_RS09970 (WP_025331533.1, 463 aa)
Not found in this genome: PutA (COG0506)

Pathway or system: Proline degradation.
